(R)-pantothenate biosynthesis in Edaphobacillus lindanitolerans

Class: Cofactor biosynthesis. Proteins placed by automatic annotation (unreviewed entries).

Sub-pathway: (R)-pantoate from 3-methyl-2-oxobutanoate
Step 1 of 2: 3-methyl-2-oxobutanoate hydroxymethyltransferase (EC 2.1.2.11). Genes: panB (SAMN05428946_0058, A0A1U7PKJ5)
  (6R)-5,10-methylene-5,6,7,8-tetrahydrofolate + 3-methyl-2-oxobutanoate + H2O = 2-dehydropantoate + (6S)-5,6,7,8-tetrahydrofolate [RHEA:11824]
Step 2 of 2: 2-dehydropantoate 2-reductase (EC 1.1.1.169). Genes: SAMN05428946_0290 (A0A1U7PL60)
  (R)-pantoate + NADP(+) = 2-dehydropantoate + NADPH + H(+) [RHEA:16233]

Sub-pathway: beta-alanine from L-aspartate
Step 1 of 1: aspartate 1-decarboxylase (EC 4.1.1.11). Genes: panD (SAMN05428946_0056, A0A1U7PKZ2)
  L-aspartate + H(+) = beta-alanine + CO2 [RHEA:19497]

Sub-pathway: (R)-pantothenate from (R)-pantoate and beta-alanine
Step 1 of 1: pantoate--beta-alanine ligase (AMP-forming) (EC 6.3.2.1). Genes: panC (SAMN05428946_0057, A0A1U7PKZ5)
  (R)-pantoate + beta-alanine + ATP = (R)-pantothenate + AMP + diphosphate + H(+) [RHEA:10912]
